Organism: Actinomyces howellii. Proteins placed by automatic annotation (unreviewed entries).

Sub-pathway: sn-glycerol 3-phosphate from glycerol
Step 1 of 1: glycerol kinase (EC 2.7.1.30). Genes: glpK (NCTC11636_01216, A0A3S4R360)
  glycerol + ATP = sn-glycerol 3-phosphate + ADP + H(+) [RHEA:21644]

Pathway: glycerol degradation via glycerol kinase pathway (polyol metabolism) in Actinomyces howellii.
